Cell division > cell cycle organisation > cell cycle control > CYCLIN regulatory protein activities > regulatory protein (CYCC)
Beta vulgaris subsp. vulgaris, MapMan bin assignment (MapMan store resource 534)

Identifier: 13.2.1.1.3
Parent bin: Cell division > cell cycle organisation > cell cycle control > CYCLIN regulatory protein activities

Genes assigned to this bin (2):
- bv5_112240_yopz
- bv7_178630_sunn
